Phenylacetate degradation in Exobacillus caeni

Class: Aromatic compound metabolism. Proteins placed by automatic annotation (unreviewed entries).

Member: phenylacetate--CoA ligase (EC 6.2.1.30). Genes: paaF (FCL54_11445, A0A5R9FBW8)
  2-phenylacetate + ATP + CoA = phenylacetyl-CoA + AMP + diphosphate [RHEA:20956]
